Biotin biosynthesis in Lachancea lanzarotensis

Class: Cofactor biosynthesis. Proteins placed by automatic annotation (unreviewed entries).

Other members. Genes: LALA0_S11e04918g (A0A0C7MWU7), LALA0_S01e18800g (A0A0C7N2J6), LALA0_S04e02520g (A0A0C7N5J8), LALA0_S01e18778g (A0A0C7N5R6)
